coumarin biosynthesis (via 2-coumarate)

Organism: Elaeis guineensis
Source: OilpalmCyc enzyme list, placed on PMN pathways by enzyme name (computationally predicted pathway/genome database)

Identifier: PWY-5176
Pathway class: Coumarins Biosynthesis
Linked pathways: trans-cinnamate -> phenylpropanoid biosynthesis, initial reactions
Evidence in the reference record: experimental
References: PMID 15579073, 16472213, 15579072, 4153528, 13917373, 16661155, 14458750, 13753452, 5921806, 16656000, 5836500, 16662108, 13673026

Summary (from the reference record of this pathway):
ARACYC The presence of this pathway in Arabidopsis has been inferred based on the observation of o- and p-coumarate in Arabidopsis metabolite profilies (Sumner, personal communication). METACYC General background: A widespread group of phenolics in plants termed coumarins constitute lactones of phenylpropanoids with a 2H-benzopyran-2-one nucleus. At least 1000 natural occurring coumarins, among them about 300 simple coumarins have been found in many families of higher plants with an especially high number of structural variations encountered in the Apiaceae. The biosynthesis of the simplest member described in this pathway, i.e. coumarin represents both the specific compound and serves as an eponym of the entire compound class. Coumarin belongs to the most common coumarins in plants. The numerous pharmacological and physiological effects of coumarin and its more complex derivatives such as the furanocoumarins and prenylated coumarins have drawn significant interest of researchers across different scientific areas. Coumarins are known to exhibit anti-inflammatory as well as antioxidant activities and often serve as model compounds for synthetic drugs [PMID 15579073] [PMID 16472213]. Moreover, extensive research into their pharmacological and therapeutic properties for many years has resulted in the acknowledgment of their therapeutic role in the treatment of cancer [PMID 15579072]. About the pathway: In contrast to most of the coumarins, which are biosynthesized through 4-coumaric acid and umbelliferone, the formation of coumarin occurs via 2-coumaric acid [PMID 4153528]. In general phenylalanine and trans-cinnamic acid are considered the precursor for the coumarin biosynthesis but Stoker [PMID 13917373] also reported the formation of coumarin from cis-cinnamic acid. Although free coumarin is found in small amounts in plants their β-glucoside(s) is the predominant accumulating compound. The corresponding glucosyltransferase has been partially purified from and characterized in Melilotus alba [PMID 16661155]. Interestingly, the formed trans-2-coumarate β-D-glucoside was not accepted as substrate for the subsequent β-glucosidase reaction. The enzyme only catalyzed the cis-isomer, i.e. coumarinic acid β-D-glucoside (also referred to as bound coumarin - [PMID 14458750]) forming coumarinate [PMID 13753452]. The way the isomerization occurs is not entirely resolved. While there is strong evidence that the trans-cis isomerization occurs spontaneously by means of UV-light [PMID 5921806] [PMID 16656000] the existence of a light-induced isomerase enzyme system has not been ruled out. Stoker [PMID 5836500] presented evidence for the involvement of an isomerase system in this process and found that plants kept in daylight or in the dark did not significantly differ with regard to the amount of coumarin. The last step of the pathway is the spontaneous lactonization of coumarinate forming coumarin. The typical 'hay' smell of coumarin is only found when plants are wounded. It has been established that the glucosylated coumarins accumulate in the vacuole while the β-glucosidase is located to the extraplasmatic space [PMID 16662108]. Hence, the physical contact of the enzyme and its substrate (coumarin glucosides) only occurs after the breakup of the cell and its organelles. Coumarin itself is not a dead end product but is rather readily further metabolized [PMID 13673026].

Steps:
1. H+ + trans-cinnamate + dioxygen + NADPH => H2O + NADP+ + 2-coumarate (EC 1.14.13.14; TRANS-CINNAMATE-2-MONOOXYGENASE-RXN)
   no enzyme is linked to this step in the database
2. UDP-α-D-glucose + 2-coumarate => H+ + trans-β-D-glucosyl-2-hydroxycinnamate + UDP (EC 2.4.1.114; 2.4.1.114-RXN)
   enzyme: o-coumarate glucosyltransferase, encoded by p5.00_sc00123_p0062, p5.00_sc21418_p0001, p5.00_sc00008_p0039, p5.00_sc00008_p0253, p5.00_sc00008_p0255, p5.00_sc00008_p0256, p5.00_sc00063_p0025, p5.00_sc00167_p0015, p5.00_sc00011_p0001, p5.00_sc00240_p0001, p5.00_sc00020_p0013
3. trans-β-D-glucosyl-2-hydroxycinnamate => cis-β-D-glucosyl-2-hydroxycinnamate (EC 5.2.1; RXN-8035)
   no enzyme is linked to this step in the database
4. cis-β-D-glucosyl-2-hydroxycinnamate + H2O => coumarinate + D-glucopyranose (EC 3.2.1.21; RXN-8036)
   no enzyme is linked to this step in the database
5. H+ + coumarinate => coumarin + H2O (RXN-8037; spontaneous)

Genes (11): p5.00_sc00123_p0062, p5.00_sc21418_p0001, p5.00_sc00008_p0039, p5.00_sc00008_p0253, p5.00_sc00008_p0255, p5.00_sc00008_p0256, p5.00_sc00063_p0025, p5.00_sc00167_p0015, p5.00_sc00011_p0001, p5.00_sc00240_p0001, p5.00_sc00020_p0013
